Organism: Vanilla planifolia
Source: MapMan bin assignment (PLAZA 5.0)

4-hydroxyphenylpyruvate dioxygenase (1):
HPP92_002268

Homogentisate phytyltransferase (5):
HPP92_008842, HPP92_012308, HPP92_023086, HPP92_008869, HPP92_012306

MPBQ-methyltransferase (1):
HPP92_015633

Cyclase (1):
HPP92_005269

Methyltransferase (4):
HPP92_027155, HPP92_027670, HPP92_022760, HPP92_027662

Phytol kinase (3):
HPP92_024097 HPP92_026976 HPP92_015420

MapMan bin: Redox homeostasis > tocopherol biosynthesis
Identifier: 10.6
Parent bin: Redox homeostasis
Child terms with annotated genes: Redox homeostasis > tocopherol biosynthesis > 4-hydroxyphenylpyruvate dioxygenase (HPPD) (1); Redox homeostasis > tocopherol biosynthesis > homogentisate phytyltransferase (VTE2/HPT) (5); Redox homeostasis > tocopherol biosynthesis > MPBQ-methyltransferase (VTE3) (1); Redox homeostasis > tocopherol biosynthesis > tocopherol cyclase (VTE1/TC) (1); Redox homeostasis > tocopherol biosynthesis > gamma-tocopherol methyltransferase (VTE4/TMT) (4); Redox homeostasis > tocopherol biosynthesis > phytol kinase (VTE5) (3)
